Organism: Melghirimyces thermohalophilus. Proteins placed by automatic annotation (unreviewed entries).

Sub-pathway: CoA from (R)-pantothenate
Step 1 of 5: pantothenate kinase (EC 2.7.1.33). Genes: coaA (SAMN04488112_11414, A0A1G6NSN2), coaX (SAMN04488112_11958, A0A1G6Q2T2)
  (R)-pantothenate + ATP = (R)-4'-phosphopantothenate + ADP + H(+) [RHEA:16373]
Step 3 of 5: phosphopantothenoylcysteine decarboxylase (EC 4.1.1.36); phosphopantothenate--cysteine ligase (CTP) (EC 6.3.2.5). Genes: coaBC (SAMN04488112_101256, A0A1G6HUE2)
  N-[(R)-4-phosphopantothenoyl]-L-cysteine + H(+) = (R)-4'-phosphopantetheine + CO2 [RHEA:16793]
  (R)-4'-phosphopantothenate + L-cysteine + CTP = N-[(R)-4-phosphopantothenoyl]-L-cysteine + CMP + diphosphate + H(+) [RHEA:19397]
Step 4 of 5: pantetheine-phosphate adenylyltransferase (EC 2.7.7.3). Genes: coaD (SAMN04488112_11322, A0A1G6NJS7)
  (R)-4'-phosphopantetheine + ATP + H(+) = 3'-dephospho-CoA + diphosphate [RHEA:19801]
Step 5 of 5: dephospho-CoA kinase (EC 2.7.1.24). Genes: coaE (SAMN04488112_11063, A0A1G6MMS3)
  3'-dephospho-CoA + ATP = ADP + CoA + H(+) [RHEA:18245]

Pathway: coenzyme A biosynthesis (cofactor biosynthesis) in Melghirimyces thermohalophilus.
